Organism: Chenopodium quinoa
Source: MapMan bin assignment (MapMan store resource 546)

Xylosyltransferase (12):
aur62013298-ra aur62013299-ra aur62037916-ra aur62011185-ra aur62040168-ra aur62031542-ra aur62012418-ra aur62031543-ra aur62040167-ra aur62011186-ra aur62006357-ra aur62012419-ra

MapMan bin: Cell wall organisation > pectin > xylogalacturonan > biosynthesis
Identifier: 21.3.4.1
Parent bin: Cell wall organisation > pectin > xylogalacturonan
Child terms with annotated genes: Cell wall organisation > pectin > xylogalacturonan > biosynthesis > xylogalacturonan xylosyltransferase (12)
